L-cysteine biosynthesis in Microcaecilia unicolor

Class: Amino-acid biosynthesis. Proteins placed by automatic annotation (unreviewed entries).

Sub-pathway: L-cysteine from L-homocysteine and L-serine
Step 1 of 2: cystathionine beta-synthase (EC 4.2.1.22). Genes: CBS (A0A6P7XW39)
  L-homocysteine + L-serine = L,L-cystathionine + H2O [RHEA:10112]

Not placed at a step:
Other members. Genes: CTH (A0A6P7YG88)
